A KEGG organism pathway
Organism: Labilithrix luteola (Prokaryotes > Bacteria > Myxococcota > Labilithrix)
Projected from a reference pathway through KEGG orthologs, so not all of it need apply to this organism.
Only part of this genome's gene assignments is listed here.

## Reaction sequence 1
1. D-Fructose 6-phosphate => D-Glucosamine 6-phosphate. L-Glutamine + D-Fructose 6-phosphate <=> L-Glutamate + D-Glucosamine 6-phosphate (R00768, EC 2.6.1.16). Catalysed by glutamine---fructose-6-phosphate transaminase (isomerizing): AKJ09_04269.
2. D-Glucosamine 6-phosphate <=> alpha-D-Glucosamine 1-phosphate. alpha-D-Glucosamine 1-phosphate <=> D-Glucosamine 6-phosphate (R02060, EC 5.4.2.10). Catalysed by phosphoglucosamine mutase: AKJ09_07791.
3. alpha-D-Glucosamine 1-phosphate => N-Acetyl-alpha-D-glucosamine 1-phosphate. Acetyl-CoA + alpha-D-Glucosamine 1-phosphate <=> CoA + N-Acetyl-alpha-D-glucosamine 1-phosphate (R05332, EC 2.3.1.157). Catalysed by bifunctional UDP-N-acetylglucosamine pyrophosphorylase / glucosamine-1-phosphate N-acetyltransferase: AKJ09_06035.
4. N-Acetyl-alpha-D-glucosamine 1-phosphate => UDP-N-acetyl-alpha-D-glucosamine. UTP + N-Acetyl-alpha-D-glucosamine 1-phosphate <=> Diphosphate + UDP-N-acetyl-alpha-D-glucosamine (R00416, EC 2.7.7.23). Catalysed by bifunctional UDP-N-acetylglucosamine pyrophosphorylase / glucosamine-1-phosphate N-acetyltransferase: AKJ09_06035.
5. UDP-N-acetyl-alpha-D-glucosamine => UDP-N-acetyl-3-(1-carboxyvinyl)-D-glucosamine. Phosphoenolpyruvate + UDP-N-acetyl-alpha-D-glucosamine <=> UDP-N-acetyl-3-(1-carboxyvinyl)-D-glucosamine + Orthophosphate (R00660, EC 2.5.1.7). Catalysed by UDP-N-acetylglucosamine 1-carboxyvinyltransferase: AKJ09_06036.
6. UDP-N-acetyl-3-(1-carboxyvinyl)-D-glucosamine => UDP-N-acetylmuramate. UDP-N-acetylmuramate + NAD+ <=> UDP-N-acetyl-3-(1-carboxyvinyl)-D-glucosamine + NADH + H+ (R03191, EC 1.3.1.98). Catalysed by UDP-N-acetylmuramate dehydrogenase: AKJ09_07837. Alternatively: UDP-N-acetylmuramate + NADP+ <=> UDP-N-acetyl-3-(1-carboxyvinyl)-D-glucosamine + NADPH + H+ (R03192, EC 1.3.1.98). Catalysed by UDP-N-acetylmuramate dehydrogenase: AKJ09_07837.

## Reaction sequence 2
1. alpha-D-Glucose => alpha-D-Glucose 6-phosphate. ATP + alpha-D-Glucose <=> ADP + alpha-D-Glucose 6-phosphate (R01786, EC 2.7.1.2). Catalysed by glucokinase: AKJ09_08549.
2. alpha-D-Glucose 6-phosphate <=> D-Glucose 1-phosphate. D-Glucose 1-phosphate <=> alpha-D-Glucose 6-phosphate (R00959, EC 5.4.2.2). Catalysed by phosphomannomutase / phosphoglucomutase: AKJ09_03148.
3. D-Glucose 1-phosphate <=> UDP-glucose. UTP + D-Glucose 1-phosphate <=> Diphosphate + UDP-glucose (R00289, EC 2.7.7.9). Catalysed by UTP--glucose-1-phosphate uridylyltransferase: AKJ09_02837.

## Reaction sequence 3
1. D-Fructose 6-phosphate <=> D-Mannose 6-phosphate. D-Mannose 6-phosphate <=> D-Fructose 6-phosphate (R00772, EC 5.3.1.8). Catalysed by mannose-6-phosphate isomerase: AKJ09_00888.
2. D-Mannose 6-phosphate <=> D-Mannose 1-phosphate (R01818, EC 5.4.2.8). Catalysed by phosphomannomutase: AKJ09_01030; phosphomannomutase / phosphoglucomutase: AKJ09_03148.
3. D-Mannose 1-phosphate <=> GDP-mannose. GTP + D-Mannose 1-phosphate <=> Diphosphate + GDP-mannose (R00885, EC 2.7.7.13). Catalysed by mannose-1-phosphate guanylyltransferase: AKJ09_08440; mannose-1-phosphate guanylyltransferase: AKJ09_00772.

## Reaction sequence 4
1. UDP-glucose => UDP-glucuronate. UDP-glucose + H2O + 2 NAD+ <=> UDP-glucuronate + 2 NADH + 2 H+ (R00286, EC 1.1.1.22). Catalysed by UDPglucose 6-dehydrogenase: AKJ09_09398.
2. UDP-glucuronate <=> UDP-D-galacturonate (R01385, EC 5.1.3.6). Catalysed by UDP-glucuronate 4-epimerase: AKJ09_09399.

## Reaction sequence 5
1. UDP-glucose <=> UDP-alpha-D-galactose (R00291, EC 5.1.3.2). Catalysed by UDP-glucose 4-epimerase: AKJ09_00381, AKJ09_00929, AKJ09_02991, AKJ09_04945, AKJ09_05314, AKJ09_07807, AKJ09_08845, AKJ09_09652.
2. UDP-alpha-D-galactose <=> UDP-alpha-D-galactofuranose (R00505, EC 5.4.99.9). Catalysed by UDP-galactopyranose mutase: AKJ09_04126.

## Further reactions
  N-Acetylmuramate => N-Acetylmuramic acid alpha-1-phosphate. N-Acetylmuramate + ATP <=> N-Acetylmuramic acid alpha-1-phosphate + ADP (R11024, EC 2.7.1.221). Catalysed by N-acetylmuramate 1-kinase: AKJ09_03818.
  UDP-glucuronate => UDP-D-xylose. UDP-glucuronate <=> UDP-D-xylose + CO2 (R01384, EC 4.1.1.35). Catalysed by UDP-glucuronate decarboxylase: AKJ09_05894.
  UDP-N-acetyl-alpha-D-glucosamine <=> UDP-N-acetyl-D-galactosamine (R00418, EC 5.1.3.7). Catalysed by UDP-N-acetylglucosamine/UDP-N-acetyl-alpha-D-glucosaminouronate 4-epimerase: AKJ09_00381, AKJ09_05314.
  UDP-N-acetyl-alpha-D-glucosamine <=> UDP-N-acetyl-D-mannosamine (R00420, EC 5.1.3.14). Catalysed by UDP-N-acetylglucosamine 2-epimerase (non-hydrolysing): AKJ09_09757, AKJ09_10840.
  N-Acetyl-D-glucosamine => N-Acetyl-alpha-D-glucosamine 1-phosphate. N-Acetyl-D-glucosamine + ATP <=> N-Acetyl-alpha-D-glucosamine 1-phosphate + ADP (R08968, EC 2.7.1.162, 2.7.1.-). Catalysed by N-acetylmuramate 1-kinase: AKJ09_03818.
  Chitobiose => N-Acetyl-D-glucosamine. Chitobiose + H2O <=> 2 N-Acetyl-D-glucosamine (R00022, EC 3.2.1.52). Catalysed by beta-N-acetylhexosaminidase: AKJ09_08814; hexosaminidase: AKJ09_03291.
  alpha-D-Glucose 6-phosphate <=> beta-D-Fructose 6-phosphate (R02740, EC 5.3.1.9). Catalysed by glucose-6-phosphate isomerase: AKJ09_08603.
  alpha-D-Glucose 6-phosphate <=> D-Fructose 6-phosphate (R13199, EC 5.3.1.9). Catalysed by glucose-6-phosphate isomerase: AKJ09_08603.
  D-Glucose 1-phosphate <=> ADP-glucose. ATP + D-Glucose 1-phosphate <=> Diphosphate + ADP-glucose (R00948, EC 2.7.7.27). Catalysed by glucose-1-phosphate adenylyltransferase: AKJ09_05986.
  D-Glucose 1-phosphate => dTDP-glucose. dTTP + D-Glucose 1-phosphate <=> Diphosphate + dTDP-glucose (R02328, EC 2.7.7.24). Catalysed by glucose-1-phosphate thymidylyltransferase: AKJ09_01496.
  UDP-L-arabinose <=> UDP-L-arabinofuranose (R09009, EC 5.4.99.9). Catalysed by UDP-galactopyranose mutase: AKJ09_04126.
  D-Fructose => D-Fructose 6-phosphate. ATP + D-Fructose <=> ADP + D-Fructose 6-phosphate (R00760, EC 2.7.1.4). Catalysed by fructokinase: AKJ09_05259, AKJ09_08314.

The pathway described above: Amino sugar and nucleotide sugar metabolism - Labilithrix luteola
KEGG pathway llu00520
Class: Metabolism > Glycan biosynthesis and metabolism

## Modules complete in this genome
  UDP-Glc biosynthesis, Glc => UDP-Glc (M00549)
  UDP-GlcNAc biosynthesis, prokaryotes, Fru-6P => UDP-GlcNAc (M00909)
  UDP-MurNAc biosynthesis, Fru-6P => UDP-MurNAc (M00995)
  UDP-GlcA/GalA biosynthesis, UDP-Glc => UDP-GlcA => UDP-GalA (M00999)
  UDP-Galf biosynthesis, UDP-Glc => UDP-Galf (M01004)
  GDP-Man biosynthesis, Fru-6P => GDP-Man (M01000)
